Organism: Actinoplanes regularis. Proteins placed by automatic annotation (unreviewed entries).

Member: cytochrome-c oxidase (EC 7.1.1.9). Genes: SAMN06264365_102291 (A0A238W915), SAMN06264365_109262 (A0A239BID9), SAMN06264365_1307 (A0A239IL83)
  4 Fe(II)-[cytochrome c] + O2 + 8 H(+)(in) = 4 Fe(III)-[cytochrome c] + 2 H2O + 4 H(+)(out) [RHEA:11436]

Pathway: oxidative phosphorylation (energy metabolism) in Actinoplanes regularis.
